One subsystem of Oleispira_sp__MAG_03__testmultiplegenomes_RAST_fbamodel_SEED_model (TheMEMOLab/SalmonMicrobialGenomeAtlas_SMGA), a genome-scale metabolic model of Oleispira sp.: 5 reactions and 6 genes.
The model file names no subsystems; reactions are grouped by the subsystem or pathway that their identifiers have in BiGG, VMH, KEGG or MetaCyc, so a group may be only a fragment of its pathway.

- 3 NADH + 5 H+ + Nitrite -> 2 H2O + 3 NAD + NH3 in the cytosol_0. ammonium-hydroxide:NADP+ oxidoreductase (EC 1.6.6.-, 1.7.1.15, 1.7.1.4), encoded by Oleispira_sp._MAG_03__testmultiplegenomes.RAST.CDS.3025 and Oleispira_sp._MAG_03__testmultiplegenomes.RAST.CDS.2821 and (Oleispira_sp._MAG_03__testmultiplegenomes.RAST.CDS.2822 or Oleispira_sp._MAG_03__testmultiplegenomes.RAST.CDS.3024).
- H+ + H2CO3 <-> H2O + CO2 in the cytosol_0. carbonate hydro lyase carbon dioxide forming (EC 4.2.1.1), encoded by Oleispira_sp._MAG_03__testmultiplegenomes.RAST.CDS.2205.
- 3 NADPH + 5 H+ + Nitrite -> 2 H2O + 3 NADP + NH3 in the cytosol_0. Nitrite reductase NADPH (EC 1.7.1.4), encoded by Oleispira_sp._MAG_03__testmultiplegenomes.RAST.CDS.2821 or (Oleispira_sp._MAG_03__testmultiplegenomes.RAST.CDS.2822 or Oleispira_sp._MAG_03__testmultiplegenomes.RAST.CDS.3024).
- H+ + H2CO3 + Cyanate <-> CO2 + Carbamate in the cytosol_0. Cyanate C-N-lyase (EC 4.2.1.104), encoded by Oleispira_sp._MAG_03__testmultiplegenomes.RAST.CDS.952.
- 2 H+ + Carbamate -> CO2 + NH3 in the cytosol_0. carbamate hydro-lyase (EC 3.5.1.110, 4.2.1.104), encoded by unknown gene.

Subsystem: Nitrogen metabolism